One subsystem of AGORA2 Veillonella atypica ACS 134 V Col7a, a genome-scale metabolic model of Veillonella atypica ACS 134 V Col7a, version 2.01: 7 reactions and 9 genes.

1. Acetylornithine deacetylase, reversible, EC 3.5.1.14, 3.5.1.16
   N(2)-acetyl-L-ornithine + H2O ⇌ Acetate + Ornithine  (cytosol)
   Genes: 866778.4.1829_8.peg
   MetaNetX MNXR30607

2. Glycine Amidinotransferase, Cytosolic, EC 2.1.4.1
   L-arginine + Glycine ⇌ guanidinoacetic acid + Ornithine  (cytosol)
   Genes: HMPREF9684_RS02645
   MetaNetX MNXR100312

3. ornithine carbamoyltransferase, EC 2.1.3.3
   Carbamoyl phosphate + Ornithine ⇌ L-citrulline + H+ + phosphate  (cytosol)
   Genes: 866778.4.1832_21.peg
   MetaNetX MNXR51003

4. Ornithine Decarboxylase, EC 4.1.1.17
   H+ + Ornithine → CO2 + Putrescine  (cytosol)
   Genes: HMPREF9684_RS02625 or (WP_005379922.1 or HMPREF9684_RS03270)
   Rhea 22967; KEGG R00670; MetaNetX MNXR102209

5. Spermidine Synthase, EC 2.5.1.16
   S-Adenosylmethioninamine + Putrescine → 5-Methylthioadenosine + H+ + Spermidine  (cytosol)
   Genes: WP_005380320.1 or HMPREF9684_RS04315
   KEGG R01920; MetaNetX MNXR95860

6. N-acetyl-g-glutamyl-phosphate reductase, EC 1.2.1.38
   2-acetamido-5-oxopentanoate + NADP+ + phosphate ⇌ N-acetyl-L-gamma-glutamyl phosphate(3-) + H+ + NADPH  (cytosol)
   Genes: 866778.4.1830_5.peg
   MetaNetX MNXR571

7. L-Glutamate 5-Semialdehyde Dehydratase (Spontaneous)
   L-Glutamate 5-semialdehyde → 1-Pyrroline-5-carboxylate + H2O + H+  (cytosol)
   Rhea 28237; KEGG R03314; MetaNetX MNXR99897

Genes: 866778.4.1829_8.peg, 866778.4.1830_5.peg, HMPREF9684_RS02645, 866778.4.1832_21.peg, HMPREF9684_RS02625, WP_005379922.1, HMPREF9684_RS03270, WP_005380320.1, HMPREF9684_RS04315

Subsystem: Urea cycle